Photosynthesis > photophosphorylation > chlororespiration > NADH dehydrogenase-like (NDH) complex > assembly and maintenance > Cpn60 chaperonin heterodimer > subunit beta
Vaccinium macrocarpon, MapMan bin assignment (PLAZA 5.0)

Identifier: 1.1.8.1.6.2.2
Parent bin: Photosynthesis > photophosphorylation > chlororespiration > NADH dehydrogenase-like (NDH) complex > assembly and maintenance > Cpn60 chaperonin heterodimer

Genes assigned to this bin (3):
- vmacro08105
- vmacro10452
- vmacro16983
